Regulon: evm_27.TU.AmTr_v1.0_scaffold00021.296 targets (part 1 of 2)
Species: Amborella trichopoda
Database: PlantRegMap
Method: promoter scan with the factor's binding motif, no further support

Genes with the motif in their promoter (1095):
evm_27.TU.AmTr_v1.0_scaffold00076.1, evm_27.TU.AmTr_v1.0_scaffold00034.80, evm_27.TU.AmTr_v1.0_scaffold00061.188, evm_27.TU.AmTr_v1.0_scaffold00077.223, evm_27.TU.AmTr_v1.0_scaffold00126.50, evm_27.TU.AmTr_v1.0_scaffold00024.71, evm_27.TU.AmTr_v1.0_scaffold00055.33, evm_27.TU.AmTr_v1.0_scaffold00058.163, evm_27.TU.AmTr_v1.0_scaffold00010.345, evm_27.TU.AmTr_v1.0_scaffold00141.1, evm_27.TU.AmTr_v1.0_scaffold00059.188, evm_27.TU.AmTr_v1.0_scaffold00081.52, evm_27.TU.AmTr_v1.0_scaffold00067.86, evm_27.TU.AmTr_v1.0_scaffold00076.69, evm_27.TU.AmTr_v1.0_scaffold00001.337, evm_27.TU.AmTr_v1.0_scaffold00003.109, evm_27.TU.AmTr_v1.0_scaffold00095.28, evm_27.TU.AmTr_v1.0_scaffold00024.209, evm_27.TU.AmTr_v1.0_scaffold00101.63, evm_27.TU.AmTr_v1.0_scaffold00025.28, evm_27.TU.AmTr_v1.0_scaffold00147.3, evm_27.TU.AmTr_v1.0_scaffold00012.362, evm_27.TU.AmTr_v1.0_scaffold00006.118, evm_27.TU.AmTr_v1.0_scaffold00003.287, evm_27.TU.AmTr_v1.0_scaffold00019.250,
evm_27.TU.AmTr_v1.0_scaffold00074.97, evm_27.TU.AmTr_v1.0_scaffold00162.27, evm_27.TU.AmTr_v1.0_scaffold00151.17, evm_27.TU.AmTr_v1.0_scaffold00015.27, evm_27.TU.AmTr_v1.0_scaffold00149.46, evm_27.TU.AmTr_v1.0_scaffold00047.146, evm_27.TU.AmTr_v1.0_scaffold00057.46, evm_27.TU.AmTr_v1.0_scaffold00065.94, evm_27.TU.AmTr_v1.0_scaffold00038.164, evm_27.TU.AmTr_v1.0_scaffold00162.36, evm_27.TU.AmTr_v1.0_scaffold00048.99, evm_27.TU.AmTr_v1.0_scaffold00149.58, evm_27.TU.AmTr_v1.0_scaffold03703.1, evm_27.TU.AmTr_v1.0_scaffold00024.241, evm_27.TU.AmTr_v1.0_scaffold00031.60, evm_27.TU.AmTr_v1.0_scaffold00062.231, evm_27.TU.AmTr_v1.0_scaffold00057.181, evm_27.TU.AmTr_v1.0_scaffold00031.45, evm_27.TU.AmTr_v1.0_scaffold00106.78, evm_27.TU.AmTr_v1.0_scaffold00005.108, evm_27.TU.AmTr_v1.0_scaffold00162.24, evm_27.TU.AmTr_v1.0_scaffold00021.277, evm_27.TU.AmTr_v1.0_scaffold00018.43, evm_27.TU.AmTr_v1.0_scaffold00012.171, evm_27.TU.AmTr_v1.0_scaffold00045.19,
evm_27.TU.AmTr_v1.0_scaffold00165.21, evm_27.TU.AmTr_v1.0_scaffold00013.48, evm_27.TU.AmTr_v1.0_scaffold00091.55, evm_27.TU.AmTr_v1.0_scaffold00065.23, evm_27.TU.AmTr_v1.0_scaffold00003.422, evm_27.TU.AmTr_v1.0_scaffold00876.1, evm_27.TU.AmTr_v1.0_scaffold00034.46, evm_27.TU.AmTr_v1.0_scaffold00157.46, evm_27.TU.AmTr_v1.0_scaffold00077.121, evm_27.TU.AmTr_v1.0_scaffold00149.63, evm_27.TU.AmTr_v1.0_scaffold00022.251, evm_27.TU.AmTr_v1.0_scaffold00639.2, evm_27.TU.AmTr_v1.0_scaffold00031.102, evm_27.TU.AmTr_v1.0_scaffold00095.20, evm_27.TU.AmTr_v1.0_scaffold00091.53, evm_27.TU.AmTr_v1.0_scaffold00008.142, evm_27.TU.AmTr_v1.0_scaffold00017.33, evm_27.TU.AmTr_v1.0_scaffold00057.89, evm_27.TU.AmTr_v1.0_scaffold00024.315, evm_27.TU.AmTr_v1.0_scaffold00090.25, evm_27.TU.AmTr_v1.0_scaffold00055.65, evm_27.TU.AmTr_v1.0_scaffold00012.24, evm_27.TU.AmTr_v1.0_scaffold00077.11, evm_27.TU.AmTr_v1.0_scaffold00025.159, evm_27.TU.AmTr_v1.0_scaffold00025.170,
evm_27.TU.AmTr_v1.0_scaffold00022.143, evm_27.TU.AmTr_v1.0_scaffold00060.85, evm_27.TU.AmTr_v1.0_scaffold00079.54, evm_27.TU.AmTr_v1.0_scaffold00006.249, evm_27.TU.AmTr_v1.0_scaffold00043.65, evm_27.TU.AmTr_v1.0_scaffold00013.176, evm_27.TU.AmTr_v1.0_scaffold00041.168, evm_27.TU.AmTr_v1.0_scaffold00062.183, evm_27.TU.AmTr_v1.0_scaffold00012.328, evm_27.TU.AmTr_v1.0_scaffold00038.68, evm_27.TU.AmTr_v1.0_scaffold00096.31, evm_27.TU.AmTr_v1.0_scaffold00044.93, evm_27.TU.AmTr_v1.0_scaffold00003.191, evm_27.TU.AmTr_v1.0_scaffold00024.121, evm_27.TU.AmTr_v1.0_scaffold00167.6, evm_27.TU.AmTr_v1.0_scaffold00086.109, evm_27.TU.AmTr_v1.0_scaffold00001.591, evm_27.TU.AmTr_v1.0_scaffold00055.78, evm_27.TU.AmTr_v1.0_scaffold00070.17, evm_27.TU.AmTr_v1.0_scaffold01345.1, evm_27.TU.AmTr_v1.0_scaffold00170.29, evm_27.TU.AmTr_v1.0_scaffold00078.109, evm_27.TU.AmTr_v1.0_scaffold00008.3, evm_27.TU.AmTr_v1.0_scaffold01143.2, evm_27.TU.AmTr_v1.0_scaffold00056.184,
evm_27.TU.AmTr_v1.0_scaffold00111.100, evm_27.TU.AmTr_v1.0_scaffold01279.2, evm_27.TU.AmTr_v1.0_scaffold00131.26, evm_27.TU.AmTr_v1.0_scaffold00009.157, evm_27.TU.AmTr_v1.0_scaffold00121.22, evm_27.TU.AmTr_v1.0_scaffold00052.18, evm_27.TU.AmTr_v1.0_scaffold04794.1, evm_27.TU.AmTr_v1.0_scaffold00077.169, evm_27.TU.AmTr_v1.0_scaffold00047.103, evm_27.TU.AmTr_v1.0_scaffold00038.92, evm_27.TU.AmTr_v1.0_scaffold00060.86, evm_27.TU.AmTr_v1.0_scaffold00061.192, evm_27.TU.AmTr_v1.0_scaffold00144.24, evm_27.TU.AmTr_v1.0_scaffold00069.193, evm_27.TU.AmTr_v1.0_scaffold00001.238, evm_27.TU.AmTr_v1.0_scaffold00203.11, evm_27.TU.AmTr_v1.0_scaffold00057.62, evm_27.TU.AmTr_v1.0_scaffold00036.19, evm_27.TU.AmTr_v1.0_scaffold00021.84, evm_27.TU.AmTr_v1.0_scaffold00071.8, evm_27.TU.AmTr_v1.0_scaffold00008.132, evm_27.TU.AmTr_v1.0_scaffold00053.185, evm_27.TU.AmTr_v1.0_scaffold00041.19, evm_27.TU.AmTr_v1.0_scaffold00656.2, evm_27.TU.AmTr_v1.0_scaffold00066.281,
evm_27.TU.AmTr_v1.0_scaffold00007.203, evm_27.TU.AmTr_v1.0_scaffold00002.283, evm_27.TU.AmTr_v1.0_scaffold00131.58, evm_27.TU.AmTr_v1.0_scaffold00009.4, evm_27.TU.AmTr_v1.0_scaffold00676.1, evm_27.TU.AmTr_v1.0_scaffold00038.152, evm_27.TU.AmTr_v1.0_scaffold00097.37, evm_27.TU.AmTr_v1.0_scaffold00023.142, evm_27.TU.AmTr_v1.0_scaffold00005.90, evm_27.TU.AmTr_v1.0_scaffold00125.23, evm_27.TU.AmTr_v1.0_scaffold00003.208, evm_27.TU.AmTr_v1.0_scaffold00029.122, evm_27.TU.AmTr_v1.0_scaffold00137.11, evm_27.TU.AmTr_v1.0_scaffold00005.78, evm_27.TU.AmTr_v1.0_scaffold00022.103, evm_27.TU.AmTr_v1.0_scaffold00001.325, evm_27.TU.AmTr_v1.0_scaffold00147.10, evm_27.TU.AmTr_v1.0_scaffold00122.9, evm_27.TU.AmTr_v1.0_scaffold00154.48, evm_27.TU.AmTr_v1.0_scaffold00039.138, evm_27.TU.AmTr_v1.0_scaffold00007.364, evm_27.TU.AmTr_v1.0_scaffold00063.56, evm_27.TU.AmTr_v1.0_scaffold00041.194, evm_27.TU.AmTr_v1.0_scaffold00071.135, evm_27.TU.AmTr_v1.0_scaffold00213.8,
evm_27.TU.AmTr_v1.0_scaffold00045.340, evm_27.TU.AmTr_v1.0_scaffold00009.246, evm_27.TU.AmTr_v1.0_scaffold00045.64, evm_27.TU.AmTr_v1.0_scaffold00111.98, evm_27.TU.AmTr_v1.0_scaffold00174.14, evm_27.TU.AmTr_v1.0_scaffold00014.68, evm_27.TU.AmTr_v1.0_scaffold00132.30, evm_27.TU.AmTr_v1.0_scaffold00013.230, evm_27.TU.AmTr_v1.0_scaffold00032.103, evm_27.TU.AmTr_v1.0_scaffold00034.136, evm_27.TU.AmTr_v1.0_scaffold00033.219, evm_27.TU.AmTr_v1.0_scaffold00068.19, evm_27.TU.AmTr_v1.0_scaffold00033.163, evm_27.TU.AmTr_v1.0_scaffold00033.255, evm_27.TU.AmTr_v1.0_scaffold00140.29, evm_27.TU.AmTr_v1.0_scaffold00041.248, evm_27.TU.AmTr_v1.0_scaffold00002.558, evm_27.TU.AmTr_v1.0_scaffold00150.22, evm_27.TU.AmTr_v1.0_scaffold00099.49, evm_27.TU.AmTr_v1.0_scaffold00126.43, evm_27.TU.AmTr_v1.0_scaffold00028.50, evm_27.TU.AmTr_v1.0_scaffold00059.114, evm_27.TU.AmTr_v1.0_scaffold00058.136, evm_27.TU.AmTr_v1.0_scaffold00019.3, evm_27.TU.AmTr_v1.0_scaffold00017.220,
evm_27.TU.AmTr_v1.0_scaffold00030.32, evm_27.TU.AmTr_v1.0_scaffold00010.102, evm_27.TU.AmTr_v1.0_scaffold00009.53, evm_27.TU.AmTr_v1.0_scaffold00068.152, evm_27.TU.AmTr_v1.0_scaffold00035.30, evm_27.TU.AmTr_v1.0_scaffold00149.52, evm_27.TU.AmTr_v1.0_scaffold00204.13, evm_27.TU.AmTr_v1.0_scaffold00045.66, evm_27.TU.AmTr_v1.0_scaffold00037.90, evm_27.TU.AmTr_v1.0_scaffold00203.19, evm_27.TU.AmTr_v1.0_scaffold00004.184, evm_27.TU.AmTr_v1.0_scaffold00119.88, evm_27.TU.AmTr_v1.0_scaffold00056.219, evm_27.TU.AmTr_v1.0_scaffold00041.25, evm_27.TU.AmTr_v1.0_scaffold00181.7, evm_27.TU.AmTr_v1.0_scaffold00024.65, evm_27.TU.AmTr_v1.0_scaffold00097.30, evm_27.TU.AmTr_v1.0_scaffold00138.30, evm_27.TU.AmTr_v1.0_scaffold00008.49, evm_27.TU.AmTr_v1.0_scaffold00003.30, evm_27.TU.AmTr_v1.0_scaffold00095.88, evm_27.TU.AmTr_v1.0_scaffold00069.179, evm_27.TU.AmTr_v1.0_scaffold00052.107, evm_27.TU.AmTr_v1.0_scaffold00213.13, evm_27.TU.AmTr_v1.0_scaffold00081.80,
evm_27.TU.AmTr_v1.0_scaffold00071.36, evm_27.TU.AmTr_v1.0_scaffold00017.60, evm_27.TU.AmTr_v1.0_scaffold00146.44, evm_27.TU.AmTr_v1.0_scaffold00077.101, evm_27.TU.AmTr_v1.0_scaffold00025.295, evm_27.TU.AmTr_v1.0_scaffold00073.42, evm_27.TU.AmTr_v1.0_scaffold00041.160, evm_27.TU.AmTr_v1.0_scaffold00003.326, evm_27.TU.AmTr_v1.0_scaffold00013.134, evm_27.TU.AmTr_v1.0_scaffold00175.35, evm_27.TU.AmTr_v1.0_scaffold00019.202, evm_27.TU.AmTr_v1.0_scaffold00100.14, evm_27.TU.AmTr_v1.0_scaffold00007.166, evm_27.TU.AmTr_v1.0_scaffold00026.40, evm_27.TU.AmTr_v1.0_scaffold00002.378, evm_27.TU.AmTr_v1.0_scaffold00019.205, evm_27.TU.AmTr_v1.0_scaffold00013.132, evm_27.TU.AmTr_v1.0_scaffold00066.160, evm_27.TU.AmTr_v1.0_scaffold00008.78, evm_27.TU.AmTr_v1.0_scaffold00041.229, evm_27.TU.AmTr_v1.0_scaffold00027.158, evm_27.TU.AmTr_v1.0_scaffold00030.75, evm_27.TU.AmTr_v1.0_scaffold00010.28, evm_27.TU.AmTr_v1.0_scaffold00002.534, evm_27.TU.AmTr_v1.0_scaffold00071.116,
evm_27.TU.AmTr_v1.0_scaffold00095.115, evm_27.TU.AmTr_v1.0_scaffold00049.246, evm_27.TU.AmTr_v1.0_scaffold00075.3, evm_27.TU.AmTr_v1.0_scaffold00078.125, evm_27.TU.AmTr_v1.0_scaffold00018.58, evm_27.TU.AmTr_v1.0_scaffold00007.128, evm_27.TU.AmTr_v1.0_scaffold00032.276, evm_27.TU.AmTr_v1.0_scaffold00027.148, evm_27.TU.AmTr_v1.0_scaffold00038.181, evm_27.TU.AmTr_v1.0_scaffold00022.230, evm_27.TU.AmTr_v1.0_scaffold00021.273, evm_27.TU.AmTr_v1.0_scaffold00066.89, evm_27.TU.AmTr_v1.0_scaffold00038.31, evm_27.TU.AmTr_v1.0_scaffold00119.85, evm_27.TU.AmTr_v1.0_scaffold00030.69, evm_27.TU.AmTr_v1.0_scaffold00029.187, evm_27.TU.AmTr_v1.0_scaffold04781.1, evm_27.TU.AmTr_v1.0_scaffold00066.8, evm_27.TU.AmTr_v1.0_scaffold00002.304, evm_27.TU.AmTr_v1.0_scaffold00011.57, evm_27.TU.AmTr_v1.0_scaffold00031.11, evm_27.TU.AmTr_v1.0_scaffold00007.345, evm_27.TU.AmTr_v1.0_scaffold00133.26, evm_27.TU.AmTr_v1.0_scaffold00017.21, evm_27.TU.AmTr_v1.0_scaffold00093.35,
evm_27.TU.AmTr_v1.0_scaffold00041.273, evm_27.TU.AmTr_v1.0_scaffold00048.74, evm_27.TU.AmTr_v1.0_scaffold00667.1, evm_27.TU.AmTr_v1.0_scaffold00013.108, evm_27.TU.AmTr_v1.0_scaffold00006.262, evm_27.TU.AmTr_v1.0_scaffold00058.233, evm_27.TU.AmTr_v1.0_scaffold00046.23, evm_27.TU.AmTr_v1.0_scaffold00025.34, evm_27.TU.AmTr_v1.0_scaffold00203.5, evm_27.TU.AmTr_v1.0_scaffold03836.1, evm_27.TU.AmTr_v1.0_scaffold00040.181, evm_27.TU.AmTr_v1.0_scaffold00177.35, evm_27.TU.AmTr_v1.0_scaffold00049.213, evm_27.TU.AmTr_v1.0_scaffold00074.47, evm_27.TU.AmTr_v1.0_scaffold00017.89, evm_27.TU.AmTr_v1.0_scaffold00006.306, evm_27.TU.AmTr_v1.0_scaffold00025.301, evm_27.TU.AmTr_v1.0_scaffold00158.16, evm_27.TU.AmTr_v1.0_scaffold00136.60, evm_27.TU.AmTr_v1.0_scaffold00012.340, evm_27.TU.AmTr_v1.0_scaffold00072.2, evm_27.TU.AmTr_v1.0_scaffold00169.22, evm_27.TU.AmTr_v1.0_scaffold00055.11, evm_27.TU.AmTr_v1.0_scaffold00057.73, evm_27.TU.AmTr_v1.0_scaffold00045.200,
evm_27.TU.AmTr_v1.0_scaffold00095.105, evm_27.TU.AmTr_v1.0_scaffold00080.48, evm_27.TU.AmTr_v1.0_scaffold00101.60, evm_27.TU.AmTr_v1.0_scaffold00270.1, evm_27.TU.AmTr_v1.0_scaffold00058.120, evm_27.TU.AmTr_v1.0_scaffold00002.301, evm_27.TU.AmTr_v1.0_scaffold00002.95, evm_27.TU.AmTr_v1.0_scaffold00163.7, evm_27.TU.AmTr_v1.0_scaffold00004.159, evm_27.TU.AmTr_v1.0_scaffold00024.112, evm_27.TU.AmTr_v1.0_scaffold00010.425, evm_27.TU.AmTr_v1.0_scaffold00124.22, evm_27.TU.AmTr_v1.0_scaffold00024.23, evm_27.TU.AmTr_v1.0_scaffold00044.209, evm_27.TU.AmTr_v1.0_scaffold00092.131, evm_27.TU.AmTr_v1.0_scaffold00040.216, evm_27.TU.AmTr_v1.0_scaffold00111.90, evm_27.TU.AmTr_v1.0_scaffold00061.59, evm_27.TU.AmTr_v1.0_scaffold00014.136, evm_27.TU.AmTr_v1.0_scaffold00020.18, evm_27.TU.AmTr_v1.0_scaffold00058.187, evm_27.TU.AmTr_v1.0_scaffold00003.2, evm_27.TU.AmTr_v1.0_scaffold00034.68, evm_27.TU.AmTr_v1.0_scaffold00155.19, evm_27.TU.AmTr_v1.0_scaffold00003.179,
evm_27.TU.AmTr_v1.0_scaffold00117.67, evm_27.TU.AmTr_v1.0_scaffold00011.106, evm_27.TU.AmTr_v1.0_scaffold00016.370, evm_27.TU.AmTr_v1.0_scaffold00001.168, evm_27.TU.AmTr_v1.0_scaffold00148.52, evm_27.TU.AmTr_v1.0_scaffold00142.35, evm_27.TU.AmTr_v1.0_scaffold00041.61, evm_27.TU.AmTr_v1.0_scaffold00017.38, evm_27.TU.AmTr_v1.0_scaffold00009.104, evm_27.TU.AmTr_v1.0_scaffold00049.14, evm_27.TU.AmTr_v1.0_scaffold00110.105, evm_27.TU.AmTr_v1.0_scaffold00088.123, evm_27.TU.AmTr_v1.0_scaffold00102.60, evm_27.TU.AmTr_v1.0_scaffold00148.56, evm_27.TU.AmTr_v1.0_scaffold00040.249, evm_27.TU.AmTr_v1.0_scaffold00047.130, evm_27.TU.AmTr_v1.0_scaffold00005.73, evm_27.TU.AmTr_v1.0_scaffold00034.69, evm_27.TU.AmTr_v1.0_scaffold00014.127, evm_27.TU.AmTr_v1.0_scaffold00018.174, evm_27.TU.AmTr_v1.0_scaffold00010.354, evm_27.TU.AmTr_v1.0_scaffold00018.117, evm_27.TU.AmTr_v1.0_scaffold00003.439, evm_27.TU.AmTr_v1.0_scaffold00011.222, evm_27.TU.AmTr_v1.0_scaffold00182.5,
evm_27.TU.AmTr_v1.0_scaffold00052.61, evm_27.TU.AmTr_v1.0_scaffold00067.45, evm_27.TU.AmTr_v1.0_scaffold00090.28, evm_27.TU.AmTr_v1.0_scaffold00014.102, evm_27.TU.AmTr_v1.0_scaffold00002.669, evm_27.TU.AmTr_v1.0_scaffold00026.56, evm_27.TU.AmTr_v1.0_scaffold00136.47, evm_27.TU.AmTr_v1.0_scaffold00183.18, evm_27.TU.AmTr_v1.0_scaffold00049.230, evm_27.TU.AmTr_v1.0_scaffold00032.117, evm_27.TU.AmTr_v1.0_scaffold00047.166, evm_27.TU.AmTr_v1.0_scaffold00220.2, evm_27.TU.AmTr_v1.0_scaffold00006.2, evm_27.TU.AmTr_v1.0_scaffold00017.264, evm_27.TU.AmTr_v1.0_scaffold00162.32, evm_27.TU.AmTr_v1.0_scaffold00012.25, evm_27.TU.AmTr_v1.0_scaffold00069.177, evm_27.TU.AmTr_v1.0_scaffold00011.39, evm_27.TU.AmTr_v1.0_scaffold00016.134, evm_27.TU.AmTr_v1.0_scaffold00075.6, evm_27.TU.AmTr_v1.0_scaffold00002.359, evm_27.TU.AmTr_v1.0_scaffold00034.31, evm_27.TU.AmTr_v1.0_scaffold00058.153, evm_27.TU.AmTr_v1.0_scaffold00078.75, evm_27.TU.AmTr_v1.0_scaffold00011.209,
evm_27.TU.AmTr_v1.0_scaffold00119.118, evm_27.TU.AmTr_v1.0_scaffold00077.30, evm_27.TU.AmTr_v1.0_scaffold00392.1, evm_27.TU.AmTr_v1.0_scaffold00015.53, evm_27.TU.AmTr_v1.0_scaffold00003.32, evm_27.TU.AmTr_v1.0_scaffold00105.35, evm_27.TU.AmTr_v1.0_scaffold00137.2, evm_27.TU.AmTr_v1.0_scaffold00059.96, evm_27.TU.AmTr_v1.0_scaffold00080.73, evm_27.TU.AmTr_v1.0_scaffold00001.512, evm_27.TU.AmTr_v1.0_scaffold00036.174, evm_27.TU.AmTr_v1.0_scaffold00010.315, evm_27.TU.AmTr_v1.0_scaffold01905.1, evm_27.TU.AmTr_v1.0_scaffold00103.109, evm_27.TU.AmTr_v1.0_scaffold00010.185, evm_27.TU.AmTr_v1.0_scaffold00002.591, evm_27.TU.AmTr_v1.0_scaffold00050.87, evm_27.TU.AmTr_v1.0_scaffold00053.31, evm_27.TU.AmTr_v1.0_scaffold00061.264, evm_27.TU.AmTr_v1.0_scaffold00025.42, evm_27.TU.AmTr_v1.0_scaffold00045.333, evm_27.TU.AmTr_v1.0_scaffold00106.54, evm_27.TU.AmTr_v1.0_scaffold00068.18, evm_27.TU.AmTr_v1.0_scaffold00010.301, evm_27.TU.AmTr_v1.0_scaffold00055.108,
evm_27.TU.AmTr_v1.0_scaffold00024.63, evm_27.TU.AmTr_v1.0_scaffold00010.497, evm_27.TU.AmTr_v1.0_scaffold01006.1, evm_27.TU.AmTr_v1.0_scaffold00025.244, evm_27.TU.AmTr_v1.0_scaffold00019.67, evm_27.TU.AmTr_v1.0_scaffold00069.106, evm_27.TU.AmTr_v1.0_scaffold00940.1, evm_27.TU.AmTr_v1.0_scaffold00059.118, evm_27.TU.AmTr_v1.0_scaffold00012.14, evm_27.TU.AmTr_v1.0_scaffold00010.43, evm_27.TU.AmTr_v1.0_scaffold00053.136, evm_27.TU.AmTr_v1.0_scaffold00066.110, evm_27.TU.AmTr_v1.0_scaffold00329.1, evm_27.TU.AmTr_v1.0_scaffold00048.192, evm_27.TU.AmTr_v1.0_scaffold00040.34, evm_27.TU.AmTr_v1.0_scaffold00032.18, evm_27.TU.AmTr_v1.0_scaffold01481.1, evm_27.TU.AmTr_v1.0_scaffold00174.4, evm_27.TU.AmTr_v1.0_scaffold00105.79, evm_27.TU.AmTr_v1.0_scaffold00056.65, evm_27.TU.AmTr_v1.0_scaffold02744.1, evm_27.TU.AmTr_v1.0_scaffold00028.92, evm_27.TU.AmTr_v1.0_scaffold00006.268, evm_27.TU.AmTr_v1.0_scaffold00010.492, evm_27.TU.AmTr_v1.0_scaffold00003.299,
evm_27.TU.AmTr_v1.0_scaffold00001.162, evm_27.TU.AmTr_v1.0_scaffold00021.295, evm_27.TU.AmTr_v1.0_scaffold00072.122, evm_27.TU.AmTr_v1.0_scaffold00013.229, evm_27.TU.AmTr_v1.0_scaffold00145.39, evm_27.TU.AmTr_v1.0_scaffold00008.204, evm_27.TU.AmTr_v1.0_scaffold00096.41, evm_27.TU.AmTr_v1.0_scaffold00061.65, evm_27.TU.AmTr_v1.0_scaffold00125.8, evm_27.TU.AmTr_v1.0_scaffold00089.60, evm_27.TU.AmTr_v1.0_scaffold00070.2, evm_27.TU.AmTr_v1.0_scaffold00071.68, evm_27.TU.AmTr_v1.0_scaffold00033.133, evm_27.TU.AmTr_v1.0_scaffold00009.197, evm_27.TU.AmTr_v1.0_scaffold00020.105, evm_27.TU.AmTr_v1.0_scaffold00193.12, evm_27.TU.AmTr_v1.0_scaffold00003.128, evm_27.TU.AmTr_v1.0_scaffold00110.54, evm_27.TU.AmTr_v1.0_scaffold00147.28, evm_27.TU.AmTr_v1.0_scaffold00037.62, evm_27.TU.AmTr_v1.0_scaffold00001.246, evm_27.TU.AmTr_v1.0_scaffold00146.54, evm_27.TU.AmTr_v1.0_scaffold00120.50, evm_27.TU.AmTr_v1.0_scaffold00144.29, evm_27.TU.AmTr_v1.0_scaffold00057.185,
evm_27.TU.AmTr_v1.0_scaffold00105.40, evm_27.TU.AmTr_v1.0_scaffold00019.442, evm_27.TU.AmTr_v1.0_scaffold00048.176, evm_27.TU.AmTr_v1.0_scaffold00017.245, evm_27.TU.AmTr_v1.0_scaffold00003.291, evm_27.TU.AmTr_v1.0_scaffold00061.266, evm_27.TU.AmTr_v1.0_scaffold00041.137, evm_27.TU.AmTr_v1.0_scaffold00002.1, evm_27.TU.AmTr_v1.0_scaffold00025.255, evm_27.TU.AmTr_v1.0_scaffold00245.1, evm_27.TU.AmTr_v1.0_scaffold00122.26, evm_27.TU.AmTr_v1.0_scaffold00012.308, evm_27.TU.AmTr_v1.0_scaffold00045.165, evm_27.TU.AmTr_v1.0_scaffold00097.42, evm_27.TU.AmTr_v1.0_scaffold00088.16, evm_27.TU.AmTr_v1.0_scaffold00001.322, evm_27.TU.AmTr_v1.0_scaffold00049.198, evm_27.TU.AmTr_v1.0_scaffold00002.581, evm_27.TU.AmTr_v1.0_scaffold00061.121, evm_27.TU.AmTr_v1.0_scaffold00071.27, evm_27.TU.AmTr_v1.0_scaffold00019.177, evm_27.TU.AmTr_v1.0_scaffold00007.243, evm_27.TU.AmTr_v1.0_scaffold00067.8, evm_27.TU.AmTr_v1.0_scaffold00019.138, evm_27.TU.AmTr_v1.0_scaffold00049.157,
evm_27.TU.AmTr_v1.0_scaffold00086.107, evm_27.TU.AmTr_v1.0_scaffold00059.92, evm_27.TU.AmTr_v1.0_scaffold00101.101, evm_27.TU.AmTr_v1.0_scaffold00077.222, evm_27.TU.AmTr_v1.0_scaffold00017.240, evm_27.TU.AmTr_v1.0_scaffold00022.263, evm_27.TU.AmTr_v1.0_scaffold02223.1, evm_27.TU.AmTr_v1.0_scaffold00012.282, evm_27.TU.AmTr_v1.0_scaffold00023.131, evm_27.TU.AmTr_v1.0_scaffold00047.145, evm_27.TU.AmTr_v1.0_scaffold00718.1, evm_27.TU.AmTr_v1.0_scaffold00001.484, evm_27.TU.AmTr_v1.0_scaffold00020.9, evm_27.TU.AmTr_v1.0_scaffold00131.36, evm_27.TU.AmTr_v1.0_scaffold00099.118, evm_27.TU.AmTr_v1.0_scaffold00019.239, evm_27.TU.AmTr_v1.0_scaffold00021.213, evm_27.TU.AmTr_v1.0_scaffold00101.130, evm_27.TU.AmTr_v1.0_scaffold00071.81, evm_27.TU.AmTr_v1.0_scaffold00001.198, evm_27.TU.AmTr_v1.0_scaffold00005.39, evm_27.TU.AmTr_v1.0_scaffold02210.1, evm_27.TU.AmTr_v1.0_scaffold00071.182, evm_27.TU.AmTr_v1.0_scaffold00069.95, evm_27.TU.AmTr_v1.0_scaffold00036.108,
evm_27.TU.AmTr_v1.0_scaffold00007.337, evm_27.TU.AmTr_v1.0_scaffold00013.135, evm_27.TU.AmTr_v1.0_scaffold02927.1, evm_27.TU.AmTr_v1.0_scaffold00056.167, evm_27.TU.AmTr_v1.0_scaffold00023.84, evm_27.TU.AmTr_v1.0_scaffold00021.272, evm_27.TU.AmTr_v1.0_scaffold00114.38, evm_27.TU.AmTr_v1.0_scaffold00155.38, evm_27.TU.AmTr_v1.0_scaffold00031.82, evm_27.TU.AmTr_v1.0_scaffold00004.168, evm_27.TU.AmTr_v1.0_scaffold00021.171, evm_27.TU.AmTr_v1.0_scaffold00014.51, evm_27.TU.AmTr_v1.0_scaffold02363.1, evm_27.TU.AmTr_v1.0_scaffold00069.74, evm_27.TU.AmTr_v1.0_scaffold00078.101, evm_27.TU.AmTr_v1.0_scaffold00048.216, evm_27.TU.AmTr_v1.0_scaffold00088.108, evm_27.TU.AmTr_v1.0_scaffold00029.363, evm_27.TU.AmTr_v1.0_scaffold00043.58, evm_27.TU.AmTr_v1.0_scaffold00089.1, evm_27.TU.AmTr_v1.0_scaffold00006.171, evm_27.TU.AmTr_v1.0_scaffold00004.299, evm_27.TU.AmTr_v1.0_scaffold00050.81, evm_27.TU.AmTr_v1.0_scaffold00059.173, evm_27.TU.AmTr_v1.0_scaffold00116.28,
evm_27.TU.AmTr_v1.0_scaffold00071.154, evm_27.TU.AmTr_v1.0_scaffold00022.353, evm_27.TU.AmTr_v1.0_scaffold00027.102, evm_27.TU.AmTr_v1.0_scaffold00003.295, evm_27.TU.AmTr_v1.0_scaffold00016.262, evm_27.TU.AmTr_v1.0_scaffold00002.264, evm_27.TU.AmTr_v1.0_scaffold00055.174, evm_27.TU.AmTr_v1.0_scaffold00053.121, evm_27.TU.AmTr_v1.0_scaffold00110.3, evm_27.TU.AmTr_v1.0_scaffold00061.201, evm_27.TU.AmTr_v1.0_scaffold00096.101, evm_27.TU.AmTr_v1.0_scaffold00077.128, evm_27.TU.AmTr_v1.0_scaffold00177.29, evm_27.TU.AmTr_v1.0_scaffold00025.149, evm_27.TU.AmTr_v1.0_scaffold00083.29, evm_27.TU.AmTr_v1.0_scaffold00118.3, evm_27.TU.AmTr_v1.0_scaffold02018.1, evm_27.TU.AmTr_v1.0_scaffold00088.7, evm_27.TU.AmTr_v1.0_scaffold00012.147, evm_27.TU.AmTr_v1.0_scaffold00044.210, evm_27.TU.AmTr_v1.0_scaffold00001.203, evm_27.TU.AmTr_v1.0_scaffold00019.367, evm_27.TU.AmTr_v1.0_scaffold00512.1, evm_27.TU.AmTr_v1.0_scaffold00070.81, evm_27.TU.AmTr_v1.0_scaffold00092.114,
evm_27.TU.AmTr_v1.0_scaffold00065.104, evm_27.TU.AmTr_v1.0_scaffold00119.86, evm_27.TU.AmTr_v1.0_scaffold00049.81, evm_27.TU.AmTr_v1.0_scaffold00007.127, evm_27.TU.AmTr_v1.0_scaffold00024.310, evm_27.TU.AmTr_v1.0_scaffold00087.50, evm_27.TU.AmTr_v1.0_scaffold00003.9, evm_27.TU.AmTr_v1.0_scaffold00075.37, evm_27.TU.AmTr_v1.0_scaffold00011.178, evm_27.TU.AmTr_v1.0_scaffold00097.36, evm_27.TU.AmTr_v1.0_scaffold00069.87, evm_27.TU.AmTr_v1.0_scaffold00007.149, evm_27.TU.AmTr_v1.0_scaffold00013.98, evm_27.TU.AmTr_v1.0_scaffold00044.79, evm_27.TU.AmTr_v1.0_scaffold00028.122, evm_27.TU.AmTr_v1.0_scaffold00008.174, evm_27.TU.AmTr_v1.0_scaffold00012.15, evm_27.TU.AmTr_v1.0_scaffold00170.33, evm_27.TU.AmTr_v1.0_scaffold00085.109, evm_27.TU.AmTr_v1.0_scaffold00002.212, evm_27.TU.AmTr_v1.0_scaffold00045.155, evm_27.TU.AmTr_v1.0_scaffold00032.89, evm_27.TU.AmTr_v1.0_scaffold00002.543, evm_27.TU.AmTr_v1.0_scaffold00057.282, evm_27.TU.AmTr_v1.0_scaffold00057.154
